Tetrahydrofolate interconversion in Kingella potus

Class: One-carbon metabolism. Proteins placed by automatic annotation (unreviewed entries).

Member: glycine hydroxymethyltransferase (EC 2.1.2.1). Genes: glyA2 (NCTC13336_01152, A0A377R2E3)
  (6R)-5,10-methylene-5,6,7,8-tetrahydrofolate + glycine + H2O = (6S)-5,6,7,8-tetrahydrofolate + L-serine [RHEA:15481]
Member: methylenetetrahydrofolate reductase (NADH) (EC 1.5.1.54); methylenetetrahydrofolate reductase [NAD(P)H] (EC 1.5.1.20). Genes: metF (NCTC13336_02308, A0A377R4I2)
  (6S)-5-methyl-5,6,7,8-tetrahydrofolate + NAD(+) = (6R)-5,10-methylene-5,6,7,8-tetrahydrofolate + NADH + H(+) [RHEA:19821]
Member: formate--tetrahydrofolate ligase (EC 6.3.4.3). Genes: fhs (NCTC13336_00640, A0A377QZM8)
  (6S)-5,6,7,8-tetrahydrofolate + formate + ATP = (6R)-10-formyltetrahydrofolate + ADP + phosphate [RHEA:20221]
Member: methylenetetrahydrofolate dehydrogenase (NADP(+)) (EC 1.5.1.5); methenyltetrahydrofolate cyclohydrolase (EC 3.5.4.9). Genes: folD (NCTC13336_00922, A0A377R143)
  (6R)-5,10-methylene-5,6,7,8-tetrahydrofolate + NADP(+) = (6R)-5,10-methenyltetrahydrofolate + NADPH [RHEA:22812]
  (6R)-5,10-methenyltetrahydrofolate + H2O = (6R)-10-formyltetrahydrofolate + H(+) [RHEA:23700]
